RNA biosynthesis > RNA polymerase II-dependent transcription > transcription initiation > TFIIf basal transcription factor heterodimer > subunit beta
Medicago truncatula, MapMan bin assignment (PLAZA 5.0)

Identifier: 15.3.3.4.2
Parent bin: RNA biosynthesis > RNA polymerase II-dependent transcription > transcription initiation > TFIIf basal transcription factor heterodimer

Genes assigned to this bin (2):
- Medtr6g033365
- Medtr3g112490
